Cell wall organisation > lignin > monolignol biosynthesis > caffeoyl-CoA 3-O-methyltransferase (CCoA-OMT)
Lotus japonicus, MapMan bin assignment (MapMan store resource 543)

Identifier: 21.6.1.4
Parent bin: Cell wall organisation > lignin > monolignol biosynthesis

Genes assigned to this bin (7):
- lotjagi2g1v0230500
- lotjagi4g1v0076500
- lotjagi4g1v0103100
- lotjagi4g1v0103300_lc
- lotjagi4g1v0103800
- lotjagi4g1v0365400
- lotjagi4g1v0441800
